Fatty acid biosynthesis in Amycolatopsis dendrobii

Class: Lipid metabolism. Proteins placed by automatic annotation (unreviewed entries).

Member: beta-ketoacyl-[acyl-carrier-protein] synthase III (EC 2.3.1.180). Genes: fabH (H4281_02000, A0A7W3VSB0), fabH (H4281_27040, A0A7W3ZDF6), fabH (H4281_43385, A0A7W3ZFV4)
  malonyl-[ACP] + acetyl-CoA + H(+) = 3-oxobutanoyl-[ACP] + CO2 + CoA [RHEA:12080]
Member: beta-ketoacyl-[acyl-carrier-protein] synthase I (EC 2.3.1.41); beta-ketoacyl-[acyl-carrier-protein] synthase II (EC 2.3.1.179). Genes: H4281_43375 (A0A7W3W709)
  a fatty acyl-[ACP] + malonyl-[ACP] + H(+) = a 3-oxoacyl-[ACP] + holo-[ACP] + CO2 [RHEA:22836]
  (9Z)-hexadecenoyl-[ACP] + malonyl-[ACP] + H(+) = 3-oxo-(11Z)-octadecenoyl-[ACP] + holo-[ACP] + CO2 [RHEA:55040]
Other members. Genes: H4281_43075 (A0A7W3W745), acpP (H4281_43380, A0A7W3W783)
